Organism: Gossypium raimondii
Source: PlantRegMap
Method: promoter scan with the factor's binding motif, no further support

Genes with the motif in their promoter (920):
Gorai.010G107900, Gorai.004G145700, Gorai.001G157700, Gorai.009G020600, Gorai.007G100900, Gorai.010G150000, Gorai.010G152200, Gorai.002G132000, Gorai.010G083800, Gorai.N009800, Gorai.008G021100, Gorai.006G029500, Gorai.011G125200, Gorai.002G120100, Gorai.007G202400, Gorai.008G157800, Gorai.004G226200, Gorai.010G243900, Gorai.007G055800, Gorai.009G426000, Gorai.013G039400, Gorai.012G118700, Gorai.011G172700, Gorai.002G172600, Gorai.009G029200,
Gorai.011G019800, Gorai.010G244100, Gorai.009G229700, Gorai.006G247800, Gorai.007G063900, Gorai.008G246100, Gorai.007G045400, Gorai.005G245900, Gorai.008G242200, Gorai.002G165400, Gorai.010G123600, Gorai.003G000500, Gorai.007G254900, Gorai.007G375100, Gorai.011G067400, Gorai.001G138100, Gorai.009G209200, Gorai.N021700, Gorai.011G190700, Gorai.002G015000, Gorai.009G444100, Gorai.001G151000, Gorai.002G137200, Gorai.003G004000, Gorai.011G040700,
Gorai.006G210100, Gorai.005G169000, Gorai.011G051600, Gorai.002G121500, Gorai.009G296100, Gorai.009G139800, Gorai.009G387000, Gorai.004G052300, Gorai.013G153300, Gorai.009G177300, Gorai.001G129700, Gorai.010G254700, Gorai.001G198000, Gorai.N011700, Gorai.002G058600, Gorai.010G139500, Gorai.001G257900, Gorai.011G214200, Gorai.011G189600, Gorai.005G196300, Gorai.013G200800, Gorai.008G266500, Gorai.009G032800, Gorai.008G225400, Gorai.006G123800,
Gorai.005G001000, Gorai.004G228400, Gorai.006G150400, Gorai.010G045600, Gorai.008G080300, Gorai.002G148600, Gorai.002G136700, Gorai.008G021600, Gorai.010G186100, Gorai.001G103100, Gorai.010G159400, Gorai.007G026300, Gorai.008G242700, Gorai.007G029500, Gorai.012G081100, Gorai.006G075200, Gorai.013G026200, Gorai.002G094300, Gorai.013G181600, Gorai.011G132200, Gorai.001G193800, Gorai.006G082800, Gorai.006G236100, Gorai.009G253300, Gorai.009G417500,
Gorai.009G191200, Gorai.011G057700, Gorai.001G064800, Gorai.005G005900, Gorai.010G065400, Gorai.003G148700, Gorai.006G242600, Gorai.004G226800, Gorai.002G079600, Gorai.004G002700, Gorai.008G205600, Gorai.010G061500, Gorai.007G376700, Gorai.003G143200, Gorai.004G194500, Gorai.012G047600, Gorai.011G119500, Gorai.011G234800, Gorai.007G285900, Gorai.002G117700, Gorai.001G014500, Gorai.005G184000, Gorai.005G027900, Gorai.010G068800, Gorai.004G088600,
Gorai.001G016400, Gorai.001G034300, Gorai.001G216200, Gorai.012G043500, Gorai.007G284200, Gorai.009G233700, Gorai.011G247500, Gorai.004G232400, Gorai.010G100900, Gorai.013G241000, Gorai.006G226700, Gorai.003G010800, Gorai.007G254000, Gorai.013G021300, Gorai.006G150300, Gorai.007G097000, Gorai.010G093300, Gorai.006G261700, Gorai.005G014600, Gorai.007G254500, Gorai.013G086900, Gorai.011G173400, Gorai.009G167500, Gorai.009G027400, Gorai.007G239300,
Gorai.007G071100, Gorai.001G242300, Gorai.006G217200, Gorai.005G133800, Gorai.006G189000, Gorai.004G288900, Gorai.011G134200, Gorai.008G022800, Gorai.003G131000, Gorai.007G349400, Gorai.002G023200, Gorai.009G364000, Gorai.006G151500, Gorai.001G007200, Gorai.010G051200, Gorai.002G169400, Gorai.004G066800, Gorai.008G153800, Gorai.002G083800, Gorai.008G272300, Gorai.009G053900, Gorai.009G032700, Gorai.006G097700, Gorai.013G019300, Gorai.009G315500,
Gorai.007G077200, Gorai.009G087200, Gorai.013G086000, Gorai.012G094300, Gorai.010G110600, Gorai.006G274500, Gorai.013G013300, Gorai.013G152300, Gorai.005G102300, Gorai.011G075900, Gorai.005G227800, Gorai.001G247700, Gorai.009G429100, Gorai.010G154300, Gorai.001G053700, Gorai.006G187300, Gorai.002G151400, Gorai.011G205200, Gorai.005G143800, Gorai.003G048100, Gorai.002G092300, Gorai.007G043100, Gorai.010G120200, Gorai.008G008800, Gorai.008G251100,
Gorai.006G107300, Gorai.006G235700, Gorai.004G089500, Gorai.012G072400, Gorai.007G175600, Gorai.010G081200, Gorai.001G208200, Gorai.011G114700, Gorai.008G109500, Gorai.002G132200, Gorai.002G154400, Gorai.011G036500, Gorai.002G091500, Gorai.002G120700, Gorai.008G249500, Gorai.004G035900, Gorai.011G063800, Gorai.002G035800, Gorai.005G221500, Gorai.004G158000, Gorai.008G127200, Gorai.013G172100, Gorai.011G062900, Gorai.008G265600, Gorai.013G254200,
Gorai.005G223500, Gorai.006G254000, Gorai.010G227400, Gorai.011G228100, Gorai.002G244100, Gorai.010G208000, Gorai.001G207800, Gorai.007G255000, Gorai.004G019100, Gorai.004G065800, Gorai.001G255800, Gorai.003G053400, Gorai.005G068700, Gorai.006G128400, Gorai.012G173000, Gorai.007G344500, Gorai.012G050400, Gorai.011G039100, Gorai.007G332000, Gorai.009G164300, Gorai.012G084600, Gorai.009G071800, Gorai.007G271900, Gorai.008G284200, Gorai.008G197700,
Gorai.006G125800, Gorai.009G341300, Gorai.008G135200, Gorai.002G202300, Gorai.002G059400, Gorai.002G212500, Gorai.008G156200, Gorai.005G211200, Gorai.010G004000, Gorai.011G087400, Gorai.009G340300, Gorai.008G183200, Gorai.005G045800, Gorai.005G267000, Gorai.009G209800, Gorai.008G142200, Gorai.005G092500, Gorai.003G048500, Gorai.009G187000, Gorai.013G007300, Gorai.007G209300, Gorai.005G169800, Gorai.011G192500, Gorai.009G046000, Gorai.008G219800,
Gorai.004G018200, Gorai.011G191200, Gorai.005G205100, Gorai.003G095100, Gorai.006G158400, Gorai.004G009000, Gorai.009G408700, Gorai.011G103800, Gorai.013G225700, Gorai.003G057900, Gorai.004G091200, Gorai.012G103400, Gorai.001G178600, Gorai.007G255100, Gorai.003G164600, Gorai.008G136100, Gorai.008G082000, Gorai.007G368700, Gorai.013G075800, Gorai.004G215800, Gorai.008G012600, Gorai.007G283300, Gorai.013G104800, Gorai.008G285600, Gorai.008G011500,
Gorai.011G210500, Gorai.005G098800, Gorai.011G092800, Gorai.001G177500, Gorai.001G089400, Gorai.009G359800, Gorai.010G120700, Gorai.007G210100, Gorai.001G006800, Gorai.006G261600, Gorai.002G220000, Gorai.010G152600, Gorai.005G168100, Gorai.009G273300, Gorai.009G279100, Gorai.008G140500, Gorai.001G093300, Gorai.010G049800, Gorai.006G044500, Gorai.011G109400, Gorai.002G085500, Gorai.013G112400, Gorai.010G077100, Gorai.007G057900, Gorai.011G119800,
Gorai.008G119300, Gorai.008G177000, Gorai.007G044500, Gorai.004G024100, Gorai.008G210000, Gorai.011G042000, Gorai.008G108800, Gorai.008G221300, Gorai.002G231100, Gorai.009G010300, Gorai.012G075300, Gorai.007G075800, Gorai.008G266900, Gorai.011G218600, Gorai.013G251600, Gorai.005G044600, Gorai.011G278700, Gorai.002G163600, Gorai.006G242400, Gorai.013G025700, Gorai.004G252200, Gorai.009G349500, Gorai.010G089200, Gorai.012G063000, Gorai.001G175700,
Gorai.009G019100, Gorai.006G034300, Gorai.003G160300, Gorai.007G220100, Gorai.007G303500, Gorai.007G022500, Gorai.011G245700, Gorai.012G077900, Gorai.001G070000, Gorai.005G196900, Gorai.007G185400, Gorai.002G083000, Gorai.006G053800, Gorai.011G129100, Gorai.008G199600, Gorai.006G015600, Gorai.001G120800, Gorai.010G123400, Gorai.006G081300, Gorai.003G128400, Gorai.006G052400, Gorai.007G233500, Gorai.002G116300, Gorai.008G106000, Gorai.005G183000,
Gorai.012G099400, Gorai.008G261400, Gorai.009G024100, Gorai.004G081600, Gorai.008G082700, Gorai.002G034300, Gorai.012G053800, Gorai.003G088300, Gorai.009G280200, Gorai.011G034500, Gorai.002G020200, Gorai.006G156600, Gorai.005G113500, Gorai.002G253800, Gorai.002G046100, Gorai.001G075600, Gorai.006G076100, Gorai.001G044600, Gorai.008G199800, Gorai.004G126300, Gorai.005G207300, Gorai.004G225300, Gorai.012G138200, Gorai.006G227100, Gorai.008G111100,
Gorai.008G219200, Gorai.003G095600, Gorai.005G262900, Gorai.008G005900, Gorai.009G080700, Gorai.004G148900, Gorai.009G381900, Gorai.004G016300, Gorai.009G155000, Gorai.004G043500, Gorai.005G102400, Gorai.007G016100, Gorai.007G296700, Gorai.002G166800, Gorai.002G036100, Gorai.008G138800, Gorai.001G049400, Gorai.009G068900, Gorai.003G174800, Gorai.010G043400, Gorai.003G051300, Gorai.007G023500, Gorai.009G129900, Gorai.013G176500, Gorai.006G151600,
Gorai.006G065200, Gorai.002G251600, Gorai.010G136500, Gorai.005G191400, Gorai.004G068000, Gorai.004G273500, Gorai.002G086400, Gorai.001G200600, Gorai.009G279200, Gorai.003G177000, Gorai.N006500, Gorai.004G283300, Gorai.007G332100, Gorai.002G142300, Gorai.001G216300, Gorai.009G263000, Gorai.008G053600, Gorai.004G283800, Gorai.012G084500, Gorai.013G134900, Gorai.010G032500, Gorai.009G413300, Gorai.003G121000, Gorai.005G012100, Gorai.006G125700,
Gorai.011G140100, Gorai.009G409500, Gorai.011G004900, Gorai.002G215200, Gorai.005G143400, Gorai.001G090200, Gorai.008G061600, Gorai.001G021300, Gorai.010G061600, Gorai.009G087300, Gorai.010G237600, Gorai.013G115400, Gorai.003G160900, Gorai.005G245100, Gorai.012G078500, Gorai.008G019400, Gorai.007G324500, Gorai.009G295300, Gorai.007G093400, Gorai.004G119500, Gorai.001G193700, Gorai.001G006200, Gorai.006G177600, Gorai.008G032700, Gorai.010G252300,
Gorai.004G195600, Gorai.009G363800, Gorai.007G240500, Gorai.008G294400, Gorai.002G000100, Gorai.012G161100, Gorai.011G152900, Gorai.007G187400, Gorai.011G065400, Gorai.009G230100, Gorai.011G265900, Gorai.009G433000, Gorai.013G080500, Gorai.002G120900, Gorai.013G226300, Gorai.001G233000, Gorai.001G074100, Gorai.005G161300, Gorai.011G120900, Gorai.006G170300, Gorai.012G072800, Gorai.009G160800, Gorai.002G033200, Gorai.013G061900, Gorai.003G167000,
Gorai.002G110600, Gorai.001G110700, Gorai.009G253400, Gorai.004G236600, Gorai.008G176100, Gorai.008G198200, Gorai.006G067900, Gorai.001G252500, Gorai.013G167300, Gorai.005G074500, Gorai.009G442200, Gorai.010G021900, Gorai.013G119300, Gorai.003G123700, Gorai.003G071400, Gorai.008G012900, Gorai.011G043300, Gorai.012G182100, Gorai.013G238200, Gorai.001G013900, Gorai.002G249800, Gorai.008G224700, Gorai.009G192000, Gorai.001G012400, Gorai.013G249800,
Gorai.007G076700, Gorai.N015300, Gorai.004G263400, Gorai.001G124700, Gorai.013G196000, Gorai.004G219100, Gorai.003G125000, Gorai.008G181800, Gorai.006G229200, Gorai.013G155800, Gorai.007G156100, Gorai.005G115400, Gorai.013G199700, Gorai.001G245100, Gorai.001G204300, Gorai.009G336600, Gorai.011G245100, Gorai.001G034800, Gorai.009G253100, Gorai.008G280700, Gorai.011G214400, Gorai.005G193700, Gorai.010G018000, Gorai.008G101300, Gorai.010G248000,
Gorai.002G226400, Gorai.013G021700, Gorai.007G321100, Gorai.007G103700, Gorai.011G181300, Gorai.010G198600, Gorai.005G069800, Gorai.009G247000, Gorai.001G016800, Gorai.013G160700, Gorai.004G126700, Gorai.008G270700, Gorai.001G186200, Gorai.012G125300, Gorai.010G231300, Gorai.013G241600, Gorai.004G259400, Gorai.010G102000, Gorai.012G042000, Gorai.007G278100, Gorai.002G151300, Gorai.006G011800, Gorai.012G007900, Gorai.001G021600, Gorai.011G130400,
Gorai.008G161900, Gorai.004G178200, Gorai.008G086000, Gorai.002G141600, Gorai.013G218700, Gorai.002G178700, Gorai.006G142500, Gorai.011G281600, Gorai.011G295600, Gorai.010G010900, Gorai.002G082900, Gorai.009G332700, Gorai.003G109900, Gorai.005G168000, Gorai.002G256300, Gorai.007G287800, Gorai.009G063500, Gorai.001G210600, Gorai.006G078000, Gorai.001G217400, Gorai.001G236300, Gorai.011G135600, Gorai.005G092700, Gorai.006G019900, Gorai.012G060200,
Gorai.002G083100, Gorai.009G182600, Gorai.013G098100, Gorai.009G020400, Gorai.007G274800, Gorai.001G077300, Gorai.007G300900, Gorai.003G027700, Gorai.005G088600, Gorai.007G198000, Gorai.008G104900, Gorai.012G185900, Gorai.003G140200, Gorai.004G075800, Gorai.005G089300, Gorai.005G193200, Gorai.005G070300, Gorai.007G167100, Gorai.004G165500, Gorai.005G175200, Gorai.003G055400, Gorai.007G114700, Gorai.004G127500, Gorai.009G003400, Gorai.004G104100,
Gorai.007G040700, Gorai.006G092300, Gorai.001G054900, Gorai.006G100000, Gorai.010G108300, Gorai.002G201300, Gorai.006G150600, Gorai.007G170000, Gorai.004G083100, Gorai.005G054200, Gorai.009G377800, Gorai.006G271300, Gorai.001G201000, Gorai.011G039600, Gorai.003G169300, Gorai.002G187600, Gorai.009G067400, Gorai.009G328700, Gorai.007G137900, Gorai.008G201900, Gorai.009G247500, Gorai.006G014800, Gorai.003G120000, Gorai.004G029900, Gorai.008G109100,
Gorai.007G058200, Gorai.008G174800, Gorai.004G144300, Gorai.009G342400, Gorai.006G035600, Gorai.004G270000, Gorai.003G097100, Gorai.003G078200, Gorai.006G083000, Gorai.001G124100, Gorai.001G261000, Gorai.007G071400, Gorai.004G129200, Gorai.007G118700, Gorai.012G092600, Gorai.001G230000, Gorai.003G137200, Gorai.007G357400, Gorai.001G228600, Gorai.012G039900, Gorai.004G247300, Gorai.004G074600, Gorai.003G159600, Gorai.006G181800, Gorai.011G256500,
Gorai.011G140500, Gorai.012G129700, Gorai.004G158300, Gorai.003G086800, Gorai.009G043200, Gorai.010G148200, Gorai.003G121400, Gorai.008G088500, Gorai.001G237700, Gorai.005G191200, Gorai.009G271500, Gorai.010G004100, Gorai.005G079400, Gorai.005G216700, Gorai.004G034400, Gorai.009G426900, Gorai.008G183600, Gorai.001G181700, Gorai.012G186200, Gorai.005G090100, Gorai.003G135600, Gorai.001G110600, Gorai.008G270500, Gorai.012G116500, Gorai.010G214300,
Gorai.010G140000, Gorai.001G058400, Gorai.009G232800, Gorai.011G126900, Gorai.001G198400, Gorai.002G176700, Gorai.N007700, Gorai.002G101800, Gorai.013G197000, Gorai.011G219600, Gorai.009G270300, Gorai.004G120700, Gorai.011G012800, Gorai.008G117300, Gorai.009G183700, Gorai.012G085400, Gorai.009G317300, Gorai.002G075400, Gorai.009G375300, Gorai.007G311900, Gorai.012G089900, Gorai.001G035300, Gorai.007G033700, Gorai.006G104000, Gorai.001G003200,
Gorai.002G141100, Gorai.007G314500, Gorai.006G025700, Gorai.008G254400, Gorai.002G176800, Gorai.009G452900, Gorai.013G005700, Gorai.005G110900, Gorai.003G082900, Gorai.013G136400, Gorai.005G043900, Gorai.008G224100, Gorai.009G110400, Gorai.003G065700, Gorai.003G034300, Gorai.001G255900, Gorai.011G022400, Gorai.009G042300, Gorai.005G133000, Gorai.009G419000, Gorai.006G083300, Gorai.004G202100, Gorai.N011300, Gorai.008G055500, Gorai.003G065200,
Gorai.005G078800, Gorai.011G092500, Gorai.013G203400, Gorai.007G048000, Gorai.008G001000, Gorai.008G267800, Gorai.004G022600, Gorai.005G195000, Gorai.007G161900, Gorai.003G151700, Gorai.004G086900, Gorai.009G268200, Gorai.005G117100, Gorai.006G260300, Gorai.004G173500, Gorai.004G018000, Gorai.010G116600, Gorai.009G021000, Gorai.010G204700, Gorai.009G325800, Gorai.012G049000, Gorai.011G124800, Gorai.002G195400, Gorai.012G113300, Gorai.006G232300,
Gorai.012G115800, Gorai.008G069300, Gorai.011G192900, Gorai.007G033600, Gorai.007G177600, Gorai.007G174700, Gorai.013G208100, Gorai.005G124000, Gorai.013G053200, Gorai.001G273600, Gorai.011G202800, Gorai.011G070800, Gorai.007G081900, Gorai.003G134500, Gorai.008G280800, Gorai.009G341900, Gorai.009G278100, Gorai.006G170000, Gorai.008G115900, Gorai.011G223700, Gorai.006G216500, Gorai.001G266700, Gorai.009G202900, Gorai.007G249200, Gorai.005G056000,
Gorai.008G272700, Gorai.010G146200, Gorai.004G078100, Gorai.008G155600, Gorai.013G065700, Gorai.003G171900, Gorai.006G171000, Gorai.007G221000, Gorai.002G179300, Gorai.001G263900, Gorai.004G226300, Gorai.013G199200, Gorai.005G167800, Gorai.005G260000, Gorai.008G133600, Gorai.005G078500, Gorai.009G447500, Gorai.011G242900, Gorai.011G091900, Gorai.007G235600, Gorai.008G211000, Gorai.008G144500, Gorai.010G103600, Gorai.006G227700, Gorai.007G281700,
Gorai.003G182700, Gorai.008G077000, Gorai.012G182400, Gorai.010G216200, Gorai.013G080400, Gorai.011G064600, Gorai.003G054000, Gorai.013G182400, Gorai.012G125600, Gorai.001G157600, Gorai.001G037000, Gorai.006G181900, Gorai.009G237700, Gorai.009G038100, Gorai.001G206600, Gorai.009G427000, Gorai.001G161800, Gorai.005G079900, Gorai.001G176700, Gorai.011G140800, Gorai.011G264900, Gorai.011G126700, Gorai.013G133500, Gorai.009G100100, Gorai.007G309400,
Gorai.007G112500, Gorai.009G346100, Gorai.008G224500, Gorai.005G012000, Gorai.008G040300, Gorai.012G029200, Gorai.006G201000, Gorai.001G209400, Gorai.010G095300, Gorai.006G052500, Gorai.013G121100, Gorai.007G209100, Gorai.005G017700, Gorai.013G167400, Gorai.013G118400, Gorai.012G148800, Gorai.007G231800, Gorai.008G187800, Gorai.010G198300, Gorai.007G254100, Gorai.009G197400, Gorai.009G367300, Gorai.008G127700, Gorai.N013900, Gorai.006G155100,
Gorai.004G148100, Gorai.011G002700, Gorai.004G220200, Gorai.002G183500, Gorai.007G041600, Gorai.009G213300, Gorai.013G051800, Gorai.011G023800, Gorai.005G005400, Gorai.011G267500, Gorai.012G176300, Gorai.005G125300, Gorai.005G228500, Gorai.010G015800, Gorai.012G135700, Gorai.010G043300, Gorai.013G093600, Gorai.008G045600, Gorai.001G198800, Gorai.004G217700, Gorai.008G157500, Gorai.009G066400, Gorai.012G179700, Gorai.001G243800, Gorai.013G186600,
Gorai.001G195300, Gorai.011G113300, Gorai.011G029400, Gorai.004G280300, Gorai.005G066100, Gorai.004G041200, Gorai.005G197800, Gorai.002G144100, Gorai.001G103400, Gorai.008G133900, Gorai.008G029200, Gorai.010G062700, Gorai.006G246800, Gorai.001G215000, Gorai.011G002800, Gorai.011G094600, Gorai.001G268000, Gorai.003G031000, Gorai.009G104500, Gorai.002G006500

Regulon: Gorai.002G021600 targets
